7,8-dihydroneopterin triphosphate biosynthesis in Streptomyces lasalocidi

Class: Cofactor biosynthesis. Proteins placed by automatic annotation (unreviewed entries).

Sub-pathway: 7,8-dihydroneopterin triphosphate from GTP
Step 1 of 1: GTP cyclohydrolase I (EC 3.5.4.16). Genes: folE (E4U91_19355, A0A4V6AW11)
  GTP + H2O = 7,8-dihydroneopterin 3'-triphosphate + formate + H(+) [RHEA:17473]
